One subsystem of ecYeastGEM_batch (ecModels, model), a genome-scale metabolic model of Saccharomyces cerevisiae S288C: 5 reactions and 5 genes.

- dolichyl D-mannosyl phosphate => pmet_r_0362 in the endoplasmic reticulum. dolichyl-phosphate-mannose--protein mannosyltransferase (arm), encoded by (PMT2 [YAL023C] and PMT1 [YDL095W]) or PMT5 [YDL093W] or PMT4 [YJR143C] or PMT3 [YOR321W].
- pmet_r_0362 [endoplasmic reticulum] + 0.05176 prot_P31382 [cytoplasm] + 0.05176 prot_P33775 [cytoplasm] => dolichyl phosphate [endoplasmic reticulum] + mannan [endoplasmic reticulum]. dolichyl-phosphate-mannose--protein mannosyltransferase (No1), encoded by PMT2 [YAL023C] and PMT1 [YDL095W].
- pmet_r_0362 [endoplasmic reticulum] + 3.91788e-06 prot_P52867 [cytoplasm] => dolichyl phosphate [endoplasmic reticulum] + mannan [endoplasmic reticulum]. dolichyl-phosphate-mannose--protein mannosyltransferase (No2), encoded by PMT5 [YDL093W].
- pmet_r_0362 [endoplasmic reticulum] + 0.05176 prot_P46971 [cytoplasm] => dolichyl phosphate [endoplasmic reticulum] + mannan [endoplasmic reticulum]. dolichyl-phosphate-mannose--protein mannosyltransferase (No3), encoded by PMT4 [YJR143C].
- pmet_r_0362 [endoplasmic reticulum] + 0.05176 prot_P47190 [cytoplasm] => dolichyl phosphate [endoplasmic reticulum] + mannan [endoplasmic reticulum]. dolichyl-phosphate-mannose--protein mannosyltransferase (No4), encoded by PMT3 [YOR321W].

Genes: PMT2, PMT1, PMT5, PMT4, PMT3

Subsystem: Mannose type O-glycan biosynthesis